Organism: Sinomicrobium pectinilyticum. Proteins placed by automatic annotation (unreviewed entries).

Member: N-acetylmuramic acid 6-phosphate etherase (EC 4.2.1.126). Genes: murQ (ED312_17400, A0A3N0E340), murQ (ED312_11085, A0A3N0EGP8)
  N-acetyl-D-muramate 6-phosphate + H2O = N-acetyl-D-glucosamine 6-phosphate + (R)-lactate [RHEA:26410]

Pathway: N-acetylmuramate degradation (amino-sugar metabolism) in Sinomicrobium pectinilyticum.
